Organism: Mus musculus (translated from human by orthology)

Regulation collected from pathway and interaction resources:
- Myc (Myc proto-oncogene protein) inhibits [this gene product] [HPRD, Lit-BM-17, SPIKE, Wang; PMID 10446203, 11282029]
- Rnf4 (E3 ubiquitin-protein ligase RNF4) activates [this gene product] [SIGNOR; PMID 15496512]
- Signalling regulators without a cited paper, each activates [this gene product]: Rb1 [Wang]
- Ar (Androgen receptor) regulates transcription of [this gene product] [HTRIdb; PMID 20610535]
- Foxp3 (Forkhead box protein P3) regulates transcription of [this gene product] [HTRIdb; PMID 20554955]
- Tp53 (Cellular tumor antigen p53) regulates transcription of [this gene product] [PAZAR, ReMap, DoRothEA confidence B; PMID 21394211]
- Transcription factors without a cited paper, each regulates transcription of [this gene product]: Cebpa [PAZAR, RegNetwork, TRED, DoRothEA confidence A]
- Binding partners, no direction known: Adnp2 [SPIKE; PMID 20936779]; Arid2 [SPIKE; PMID 20936779]; Atf6 [HINT, HPRD, Lit-BM-17, SPIKE; PMID 11158310, 20936779]; Bicra [SPIKE; PMID 20936779]; Bicral [SPIKE; PMID 20936779]; Csn2 [SPIKE; PMID 20936779]; Dr1 [HuRI, SPIKE; PMID 20936779]; Lmo4 [HuRI, SPIKE; PMID 20936779]; Nfya [Cui2007, HINT, HPRD, HuRI, IntAct, Lit-BM-17, NetPath, SPIKE, Wang; PMID 15243141, 23332751, 31539186, 33961781, 38470946, 20936779, 32296183, 12857729, 26186194, 8754798, 17145710]; Nfyb [Cui2007, HINT, HPRD, HuRI, IntAct, Lit-BM-17, NetPath, SPIKE, Wang; PMID 12401788, 23332751, 26496610, 31539186, 33138093, 33961781, 38470946, 9388234, 20936779, 21988832, 32296183, 8754798, 17145710]; [this gene product] [HINT, NetPath; PMID 33138093, 12023901, 8754798]; Pogz [HuRI, SPIKE; PMID 20936779]; Smad2 [HPRD, NetPath, SPIKE, Wang; PMID 12023901]; Smad3 [HPRD, NetPath, SPIKE, Wang; PMID 12023901]; Sp1 [SPIKE; PMID 20936779]; Srebf2 [HuRI, SPIKE; PMID 20936779]; Usf3 [SPIKE; PMID 20936779]; Zdhhc17 [SPIKE; PMID 20936779]

Target: Nfyc
Identifier: P70353
Protein name: Nuclear transcription factor Y subunit gamma